Pathway: Terpenoid backbone biosynthesis - Scylla paramamosain (green mud crab)
KEGG pathway sprm00900
Organism: Scylla paramamosain (green mud crab) (Eukaryotes > Animals > other Arthropods > Crustaceans)
The steps and any description are KEGG's general ones. This genome's genes are matched to them by orthology.
Only part of this genome's gene assignments is listed here.
Class: Metabolism > Metabolism of terpenoids and polyketides

[C10-C20 isoprenoid biosynthesis, non-plant eukaryotes (module M00367, complete in this genome)]
Step 1: Dimethylallyl diphosphate + Isopentenyl diphosphate => Geranyl diphosphate. Dimethylallyl diphosphate + Isopentenyl diphosphate <=> Diphosphate + Geranyl diphosphate (R01658, EC 2.5.1.1). Catalysed by farnesyl diphosphate synthase: Fpps (135109140); geranylgeranyl diphosphate synthase, type III: qm (135089579).
Step 2: Geranyl diphosphate + Isopentenyl diphosphate => trans,trans-Farnesyl diphosphate. Geranyl diphosphate + Isopentenyl diphosphate <=> Diphosphate + trans,trans-Farnesyl diphosphate (R02003, EC 2.5.1.10). Catalysed by farnesyl diphosphate synthase: Fpps; geranylgeranyl diphosphate synthase, type III: qm.
Step 3: trans,trans-Farnesyl diphosphate + Isopentenyl diphosphate => Geranylgeranyl diphosphate. trans,trans-Farnesyl diphosphate + Isopentenyl diphosphate <=> Diphosphate + Geranylgeranyl diphosphate (R02061, EC 2.5.1.29). Catalysed by geranylgeranyl diphosphate synthase, type III: qm.

[C5 isoprenoid biosynthesis, mevalonate pathway (module M00095, partly present)]
Step 1: Acetyl-CoA <=> Acetoacetyl-CoA. Reaction R00238.
Step 2: Acetoacetyl-CoA + Acetyl-CoA => (S)-3-Hydroxy-3-methylglutaryl-CoA. (S)-3-Hydroxy-3-methylglutaryl-CoA + CoA <=> Acetyl-CoA + H2O + Acetoacetyl-CoA (R01978, EC 2.3.3.10). Catalysed by hydroxymethylglutaryl-CoA synthase: 135107527.
Step 3: (S)-3-Hydroxy-3-methylglutaryl-CoA => (R)-Mevalonate. (R)-Mevalonate + CoA + 2 NADP+ <=> (S)-3-Hydroxy-3-methylglutaryl-CoA + 2 NADPH + 2 H+ (R02082, EC 1.1.1.34). Catalysed by hydroxymethylglutaryl-CoA reductase (NADPH): Hmgcr (135110184).
Step 4: (R)-Mevalonate => (R)-5-Phosphomevalonate. ATP + (R)-Mevalonate <=> ADP + (R)-5-Phosphomevalonate (R02245, EC 2.7.1.36). Catalysed by mevalonate kinase: 135092884.
Step 5: (R)-5-Phosphomevalonate => (R)-5-Diphosphomevalonate. ATP + (R)-5-Phosphomevalonate <=> ADP + (R)-5-Diphosphomevalonate (R03245, EC 2.7.4.2). Catalysed by phosphomevalonate kinase: 135100590.
Step 6: (R)-5-Diphosphomevalonate => Isopentenyl diphosphate. Reaction R01121.
Step 7: Isopentenyl diphosphate <=> Dimethylallyl diphosphate. Reaction R01123.

[Further reactions]
trans,trans-Farnesyl diphosphate => ditrans,polycis-Polyprenyl diphosphate. trans,trans-Farnesyl diphosphate + n Isopentenyl diphosphate <=> ditrans,polycis-Polyprenyl diphosphate + n Diphosphate (R05556, EC 2.5.1.87). Catalysed by ditrans,polycis-polyprenyl diphosphate synthase: Dhdds (135105144).
trans,trans-Farnesyl diphosphate => all-trans-Decaprenyl diphosphate. trans,trans-Farnesyl diphosphate + 7 Isopentenyl diphosphate <=> all-trans-Decaprenyl diphosphate + 7 Diphosphate (R09249, EC 2.5.1.91). Catalysed by decaprenyl-diphosphate synthase subunit 2: Pdss2 (135106625).
trans,trans-Farnesyl diphosphate => S-Farnesyl protein. trans,trans-Farnesyl diphosphate + Protein-cysteine <=> S-Farnesyl protein + Diphosphate (R09844, EC 2.5.1.58). Catalysed by protein farnesyltransferase subunit beta: Fntb (135088725); protein farnesyltransferase/geranylgeranyltransferase type-1 subunit alpha: Fnta (135109861).
S-Farnesyl protein => Protein C-terminal S-farnesyl-L-cysteine. S-Farnesyl protein + H2O <=> Protein C-terminal S-farnesyl-L-cysteine + Peptide (R09845, EC 3.4.24.84). Catalysed by STE24 endopeptidase: 135112539; intramembrane prenyl-peptidase: Sras (135090317).
Protein C-terminal S-farnesyl-L-cysteine => Protein C-terminal S-farnesyl-L-cysteine methyl ester. S-Adenosyl-L-methionine + Protein C-terminal S-farnesyl-L-cysteine <=> S-Adenosyl-L-homocysteine + Protein C-terminal S-farnesyl-L-cysteine methyl ester (R04496, EC 2.1.1.100). Catalysed by protein-S-isoprenylcysteine O-methyltransferase: ste14 (135090684).

[Modules complete in this genome]
C10-C20 isoprenoid biosynthesis, non-plant eukaryotes (M00367)
